# TGF-beta signaling pathway - Egretta garzetta (little egret)
KEGG pathway egz04350
Organism: Egretta garzetta (little egret) (Eukaryotes > Animals > Birds > other Neoaves)
Derived from the reference map by orthology, which does not show that the pathway is active here.
Only part of this genome's gene assignments is listed here.
Class: Environmental Information Processing > Signal transduction

Interactions and regulation (reference wiring, genes placed by orthology):
- Key: -> activation, -| inhibition, => induced expression, =| repressed expression, --- binding, -+- dissociation, ..> indirect effect, -/- lost interaction, ... state change.
- BMP4/BMP6 -> BMPR1A/BMPR1B/ACVR1
- BMPR1A/BMPR1B/ACVR1 -> SMAD1/SMAD5/SMAD9 (phosphorylation)
- BMPR1A/BMPR1B/ACVR1 --- BMPR2/ACVR2A; the complex of 104130473 [HJV] + NEO1
- INHBB -> BMPR1A/BMPR1B/ACVR1
- the complex of Fe3+ + TF -> TFRC
- Fe3+ --- TF
- NEO1 --- 104130473 [HJV]
- RGMA/RGMB --- BMPR1A/BMPR1B/ACVR1
- SMAD1/SMAD5/SMAD9 -> SMAD4
- GREM1/GREM2 -| BMP4 group (BMP4, BMP5, BMP6, BMP7, GDF5, GDF7, AMH, 104134981 [BMP8])
- BMP4 group -> BMPR2
- 104133108 [NBL1] -| BMP4 group
- CHRD -| BMP4 group
- BMP4 -> BMPR1A/BMPR1B/ACVR1
- NOG -| BMP4 group
- BAMBI -| BMPR1A/BMPR1B/ACVR1
- the complex of SMAD4 + SMAD1/SMAD5/SMAD9 => ID2
- MAPK1 -| SMAD1/SMAD5/SMAD9; SMAD2/SMAD3
- SMAD2/SMAD3 -> SMAD4
- TMEM53 -| SMAD1/SMAD5/SMAD9
- LEMD3 -| SMAD1/SMAD5/SMAD9; SMAD2/SMAD3
- THBS1 -| LTBP1
- LTBP1 -| TGFB2/TGFB3
- TGFB2/TGFB3 -> TGFBR2/104128099 [TGFBR2]
- TGFBR2/104128099 [TGFBR2] -> RHOA; PPP2CA/PPP2CB
- PPP2CA/PPP2CB -> RPS6KB1 (dephosphorylation)
- RHOA -> ROCK1
- DCN -| TGFB2/TGFB3
- IFNG -> SMAD6/SMAD7 (indirect effect)
- SMAD6/SMAD7 -| SMAD2/SMAD3; SMAD1/SMAD5/SMAD9
- SMAD6/SMAD7 --- SMURF2/SMURF1
- SMURF2/SMURF1 -| the complex of TGFBR2/104128099 [TGFBR2] + TGFBR1
- BAMBI -| TGFBR1
- TGFBR1 -> SMAD2/SMAD3 (phosphorylation)
- ZFYVE16/ZFYVE9 -+- SMAD2/SMAD3
- the complex of SMAD4 + SMAD2/SMAD3 -> the complex of TFDP1 + E2F5/E2F4 + RBL1
- the complex of TFDP1 + E2F5/E2F4 + RBL1 =| MYC
- the complex of SKP1 + CUL1 -| SMAD2/SMAD3
- SKI --- the complex of NCOR1 + SKIL + HDAC2/HDAC1 + SIN3A
- the complex of SKI + NCOR1 + SKIL + HDAC2/HDAC1 + SIN3A -| SMAD4
- FMOD -| TGFB2/TGFB3
- LRRC32/NRROS/104121737 [LRRC32] -> TGFB2/TGFB3 (binding/association)
- TGIF1/TGIF2 -| SMAD2/SMAD3
- FST -| INHBA group (INHBA, INHBB, 118452576 [INHBC], 104128920 [INHBE])
- INHBA group -> ACVR2A/ACVR2B
- INHBA group -| TGFB2/TGFB3; NODAL
- NODAL -> ACVR2A/ACVR2B
- 104134584 [LEFTY] -| TGFB2/TGFB3; NODAL
- BAMBI -| ACVR1/ACVR1B
- ACVR1/ACVR1B -> SMAD2/SMAD3 (phosphorylation)
- ACVR1B/ACVR1C -> SMAD2/SMAD3 (phosphorylation)
- the complex of SMAD4 + SMAD2/SMAD3 => PITX2

Genes:
- SKP1 (104133458): S-phase kinase-associated protein 1 [K03094]
- CUL1 (104124772): cullin-1 [K03347]
- MAPK1 (104127223): mitogen-activated protein kinase 1 [K04371; EC 2.7.11.24]
- MYC (104134424): myc proto-oncogene protein [K04377]
- PPP2CA (104133477): serine/threonine-protein phosphatase 2A catalytic subunit alpha isoform [K04382; EC 3.1.3.16]
- PPP2CB (104135437): serine/threonine-protein phosphatase 2A catalytic subunit beta isoform [K04382; EC 3.1.3.16]
- TGFBR2 (104122957): TGF-beta receptor type-2 [K04388; EC 2.7.11.30]
- 104128099: TGF-beta receptor type-2-like [K04388; EC 2.7.11.30]
- CREBBP (104121974): CREB-binding protein [K04498; EC 2.3.1.48]
- EP300 (104134337): LOW QUALITY PROTEIN: histone acetyltransferase p300 [K04498; EC 2.3.1.48]
- SMAD2 (104134175): mothers against decapentaplegic homolog 2 isoform X1 [K04500]
- SMAD4 (104134164): mothers against decapentaplegic homolog 4 [K04501]
- RHOA (104126734): transforming protein RhoA [K04513]
- ROCK1 (104134126): rho-associated protein kinase 1 [K04514; EC 2.7.11.39]
- NCOR1 (104121909): nuclear receptor co-repressor 1 [K04650]
- CHRD (104122233): chordin [K04657]
- NOG (104123726): noggin [K04658]
- DCN (104134503): decorin [K04660]
- FST (104134687): follistatin [K04661]
- BMP4 (104122989): bone morphogenetic protein 4 [K04662]
- BMP5 (104126236): bone morphogenetic protein 5 [K04663]
- GDF5 (104135624): growth differentiation factor 5 [K04664]
- AMH (104131105): anti-mullerian hormone [K04665]
- NODAL (104127857): nodal [K04666]
- INHBA (104124842): inhibin beta A chain [K04667]
- 104134584: left-right determination factor [K04668]
- ACVR2A (104130385): activin receptor type-2A isoform X1 [K04670; EC 2.7.11.30]
- BMPR2 (104130476): bone morphogenetic protein receptor type-2 [K04671; EC 2.7.11.30]
- BMPR1A (104135792): bone morphogenetic protein receptor type-1A isoform X1 [K04673; EC 2.7.11.30]
- TGFBR1 (104125437): TGF-beta receptor type-1 [K04674; EC 2.7.11.30]
- ACVR1 (104126443): activin receptor type-1 [K04675; EC 2.7.11.30]
- SMAD1 (104130583): mothers against decapentaplegic homolog 1 [K04676]
- SMAD6 (104125240): mothers against decapentaplegic homolog 6 [K04677]
- SMURF2 (104123735): E3 ubiquitin-protein ligase SMURF2 [K04678; EC 2.3.2.26]
- SMURF1 (104132630): E3 ubiquitin-protein ligase SMURF1 [K04678; EC 2.3.2.26]
- ZFYVE16 (104128375): MAD, mothers against decapentaplegic interacting protein [K04679]
- ZFYVE9 (104131473): MAD, mothers against decapentaplegic interacting protein [K04679]
- RBL1 (104125514): retinoblastoma-like protein 1 [K04681]
- E2F5 (104123576): transcription factor E2F5 [K04682]
- E2F4 (104130313): transcription factor E2F4 [K04682]
- TFDP1 (104126354): transcription factor Dp-1 isoform X1 [K04683]
- SP1 (104124794): transcription factor Sp1 [K04684]
- PITX2 (104135510): pituitary homeobox 2 [K04686]
- IFNG (104132906): interferon gamma [K04687]
- RPS6KB1 (104121880): ribosomal protein S6 kinase beta-1 isoform X1 [K04688; EC 2.7.11.1]
- HDAC2 (104131983): histone deacetylase 2 [K06067; EC 3.5.1.98]
- HDAC1 (104134931): histone deacetylase 1 [K06067; EC 3.5.1.98]
- TFRC (104123369): transferrin receptor protein 1 [K06503]
- NEO1 (104130826): neogenin [K06766]
- FBN1 (104130917): fibrillin 1 [K06825]
- RGMB (104135031): RGM domain family member B [K06847]
- FMOD (104125739): fibromodulin [K08121]
- BAMBI (104133586): BMP and activin membrane-bound inhibitor [K10162]
- SIN3A (104130845): paired amphipathic helix protein Sin3a [K11644]
- TGFB2 (104133428): transforming growth factor beta-2 isoform X1 [K13376]
- TGFB3 (104133279): transforming growth factor beta-3 [K13377]
- ACVR1B (104122501): activin receptor type-1B [K13567; EC 2.7.11.30]
- ACVR1C (104126446): activin receptor type-1C [K13568; EC 2.7.11.30]
- BMPR1B (104122617): bone morphogenetic protein receptor type-1B [K13578; EC 2.7.11.30]
- ACVR2B (104130967): activin receptor type-2B [K13596; EC 2.7.11.30]
- TF (104131278): transferrin [K14736]
- BMP6 (104127702): bone morphogenetic protein 6 [K16620]
- BMP7 (104132185): bone morphogenetic protein 7 [K16621]
- 104134981: bone morphogenetic protein 8 [K16622]
- SMAD5 (104128895): mothers against decapentaplegic homolog 5 [K16790]
- SMAD9 (104131530): mothers against decapentaplegic homolog 9 [K16791]
- THBS1 (104122092): thrombospondin-1 [K16857]
- ID2 (104127139): DNA-binding protein inhibitor ID-2 [K17693]
- SKIL (104132476): Ski-like protein [K18499]
- TGIF1 (104125215): homeobox protein TGIF1 [K19383]
- LEMD3 (104122210): inner nuclear membrane protein Man1 [K19410]
- TGIF2 (104125312): homeobox protein TGIF2 [K19553]
- 104133108: neuroblastoma suppressor of tumorigenicity 1 [K19558]
- LTBP1 (104124128): latent transforming growth factor beta binding protein 1 [K19559]
- SMAD7 (104134174): mothers against decapentaplegic homolog 7 [K19631]
- GDF7 (104129591): growth differentiation factor 7 [K20013]
- INHBB (104131517): inhibin beta B chain [K22687]
- 118452576: inhibin beta C chain [K22688]
- 104128920: inhibin beta E chain [K22689]
- RGMA (104122879): repulsive guidance molecule A [K23096]
- 104130473: hemojuvelin [K23100]
- GREM1 (104122088): gremlin [K23318]
- GREM2 (104131529): gremlin [K23318]
- THSD4 (104130881): thrombospondin type-1 domain-containing protein 4 [K23377]
- SMAD3 (104125236): mothers against decapentaplegic homolog 3 isoform X1 [K23605]
- 104121737: transforming growth factor beta activator LRRC32 [K26316]
- LRRC32 (104124744): transforming growth factor beta activator LRRC32 [K26316]
- NRROS (104131281): transforming growth factor beta activator LRRC33 [K26317]
- SKI (104134559): Ski oncogene [K26503]
- TMEM53 (104126267): transmembrane protein 53 [K28359]
